Pathway: Arginine biosynthesis - Rhodococcus triatomae
KEGG pathway rtm00220
Organism: Rhodococcus triatomae (Prokaryotes > Bacteria > Actinomycetota > Rhodococcus)
The steps and any description are KEGG's general ones. This genome's genes are matched to them by orthology.
Class: Metabolism > Amino acid metabolism

[Arginine biosynthesis, ornithine => arginine (module M00844, complete in this genome)]
Step 1: Carbamoyl phosphate + L-Ornithine => L-Citrulline. Carbamoyl phosphate + L-Ornithine <=> Orthophosphate + L-Citrulline (R01398, EC 2.1.3.3). Catalysed by ornithine carbamoyltransferase: argF (G4H71_00055).
Step 2: L-Citrulline + L-Aspartate => N-(L-Arginino)succinate. ATP + L-Citrulline + L-Aspartate <=> AMP + Diphosphate + N-(L-Arginino)succinate (R01954, EC 6.3.4.5). Catalysed by argininosuccinate synthase: G4H71_00045.
Step 3: N-(L-Arginino)succinate => L-Arginine + Fumarate. N-(L-Arginino)succinate <=> Fumarate + L-Arginine (R01086, EC 4.3.2.1). Catalysed by argininosuccinate lyase: argH (G4H71_00040).

[Arginine biosynthesis, glutamate => acetylcitrulline => arginine (module M00845, partly present)]
Step 1: L-Glutamate => N-Acetyl-L-glutamate. Acetyl-CoA + L-Glutamate <=> CoA + N-Acetyl-L-glutamate (R00259, EC 2.3.1.1). Catalysed by amino-acid N-acetyltransferase: G4H71_19605; glutamate N-acetyltransferase / amino-acid N-acetyltransferase: argJ (G4H71_00070); N-acetylglutamate synthase: G4H71_14720.
Step 2: N-Acetyl-L-glutamate => N-Acetyl-L-glutamate 5-phosphate. Reaction R02649. No gene is listed for this step.
Step 3: N-Acetyl-L-glutamate 5-phosphate => N-Acetyl-L-glutamate 5-semialdehyde. N-Acetyl-L-glutamate 5-semialdehyde + Orthophosphate + NADP+ <=> N-Acetyl-L-glutamate 5-phosphate + NADPH + H+ (R03443, EC 1.2.1.38). Catalysed by N-acetyl-gamma-glutamyl-phosphate reductase: G4H71_00075.
Step 4: N-Acetyl-L-glutamate 5-semialdehyde => N-Acetylornithine. N-Acetylornithine + 2-Oxoglutarate <=> N-Acetyl-L-glutamate 5-semialdehyde + L-Glutamate (R02283, EC 2.6.1.11). Catalysed by acetylornithine/N-succinyldiaminopimelate aminotransferase: G4H71_00060.
Step 5: N-Acetylornithine + Carbamoyl phosphate => N-Acetyl-L-citrulline. Reaction R07245. No gene is listed for this step.
Step 6: N-Acetyl-L-citrulline => L-Citrulline. Reaction R09107. No gene is listed for this step.
Step 7: L-Citrulline + L-Aspartate => N-(L-Arginino)succinate. Reaction R01954 (G4H71_00045), as in step 2 of module M00844.
Step 8: N-(L-Arginino)succinate => L-Arginine + Fumarate. Reaction R01086 (argH), as in step 3 of module M00844.

[Ornithine-ammonia cycle (module M00978, partly present)]
Step 1: Ammonia => L-Glutamine. ATP + L-Glutamate + Ammonia <=> ADP + Orthophosphate + L-Glutamine (R00253, EC 6.3.1.2). Catalysed by glutamine synthetase: glnA (G4H71_01170), glnA (G4H71_01200).
Step 2: L-Glutamine => Carbamoyl phosphate. 2 ATP + L-Glutamine + HCO3- + H2O <=> 2 ADP + Orthophosphate + L-Glutamate + Carbamoyl phosphate (R00575, EC 6.3.5.5). Catalysed by carbamoyl-phosphate synthase large subunit: carB (G4H71_20900); carbamoyl-phosphate synthase small subunit: carA (G4H71_20895).
Step 3: Carbamoyl phosphate => L-Citrulline. Reaction R01398 (argF), as in step 1 of module M00844.
Step 4: L-Citrulline => N-(L-Arginino)succinate. Reaction R01954 (G4H71_00045), as in step 2 of module M00844.
Step 5: N-(L-Arginino)succinate => L-Arginine. Reaction R01086 (argH), as in step 3 of module M00844.
Step 6: L-Arginine => CO2 + Ammonia. Reaction R13308. No gene is listed for this step.

[Further reactions]
  N-Acetylornithine <=> L-Ornithine. N-Acetylornithine + L-Glutamate <=> L-Ornithine + N-Acetyl-L-glutamate (R02282, EC 2.3.1.35). Catalysed by glutamate N-acetyltransferase / amino-acid N-acetyltransferase: argJ.
  L-Glutamate <=> Ammonia. L-Glutamate + NAD+ + H2O <=> 2-Oxoglutarate + Ammonia + NADH + H+ (R00243, EC 1.4.1.2, 1.4.1.3). Catalysed by glutamate dehydrogenase (NAD(P)+): G4H71_08415; glutamate dehydrogenase: G4H71_02045.
  L-Glutamate <=> Ammonia. L-Glutamate + NADP+ + H2O <=> 2-Oxoglutarate + Ammonia + NADPH + H+ (R00248, EC 1.4.1.3, 1.4.1.4). Catalysed by glutamate dehydrogenase (NAD(P)+): G4H71_08415; glutamate dehydrogenase (NADP+): gdhA (G4H71_02140).
  L-Arginine <=> L-Citrulline. L-Arginine + H2O <=> L-Citrulline + Ammonia (R00552, EC 3.5.3.6). Catalysed by arginine deiminase: arcA (G4H71_04990).
  L-Glutamine => Ammonia. L-Glutamine + H2O <=> L-Glutamate + Ammonia (R00256, EC 3.5.1.2, 6.3.5.5). Catalysed by glutaminase: G4H71_05600, glsA (G4H71_09730), glsA (G4H71_20125); carbamoyl-phosphate synthase large subunit: carB; carbamoyl-phosphate synthase small subunit: carA; phosphoribosylformylglycinamidine synthase subunit PurQ / glutaminase: purQ (G4H71_06645).
  Urea <=> Urea-1-carboxylate. ATP + Urea + HCO3- <=> ADP + Orthophosphate + Urea-1-carboxylate (R00774, EC 6.3.4.6). Catalysed by urea/guanidine carboxylase: uca (G4H71_14995), G4H71_20755.
  Urea-1-carboxylate => CO2. Urea-1-carboxylate + H2O <=> 2 CO2 + 2 Ammonia (R00005, EC 3.5.1.54). Catalysed by allophanate hydrolase: atzF (G4H71_14990).
  2-Oxoglutarate => L-Glutamate. L-Alanine + 2-Oxoglutarate <=> Pyruvate + L-Glutamate (R00258, EC 2.6.1.2). Catalysed by alanine-synthesizing transaminase: G4H71_13550.

[Compounds on the reference map, across all species]
CO2; Ammonia; L-Glutamate; 2-Oxoglutarate; L-Aspartate; L-Arginine; L-Glutamine; L-Ornithine; Urea; Fumarate; Carbamoyl phosphate; L-Citrulline; N-Acetylornithine; N-Acetyl-L-glutamate; Urea-1-carboxylate; N-Acetyl-L-glutamate 5-semialdehyde; N-(L-Arginino)succinate; N-Acetyl-L-glutamate 5-phosphate; N-Acetyl-L-citrulline; LysW-L-glutamate; LysW-L-glutamyl 5-phosphate; LysW-L-glutamate 5-semialdehyde; LysW-L-ornithine

[Modules complete in this genome]
  Arginine biosynthesis, ornithine => arginine (M00844)

[Related pathways]
  Citrate cycle (TCA cycle); Pyrimidine metabolism; Alanine, aspartate and glutamate metabolism; Arginine and proline metabolism; D-Amino acid metabolism; Nitrogen metabolism
